Organism: Pontibacter lucknowensis. Proteins placed by automatic annotation (unreviewed entries).

Sub-pathway: spermidine from putrescine
Step 1 of 1: spermidine synthase (EC 2.5.1.16). Genes: speH (SAMN05421545_1958, A0A1N6X6I5)
  S-adenosyl 3-(methylsulfanyl)propylamine + putrescine = S-methyl-5'-thioadenosine + spermidine + H(+) [RHEA:12721]

Pathway: spermidine biosynthesis (amine and polyamine biosynthesis) in Pontibacter lucknowensis.
